Glycogen biosynthesis in Microcystis panniformis FACHB-1757

Class: Glycan biosynthesis. Proteins placed by automatic annotation (unreviewed entries).

Member: glucose-1-phosphate adenylyltransferase (EC 2.7.7.27). Genes: glgC (VL20_5184, A0A0K1S7C6)
  alpha-D-glucose 1-phosphate + ATP + H(+) = ADP-alpha-D-glucose + diphosphate [RHEA:12120]
Member: starch synthase (EC 2.4.1.21). Genes: glgA (VL20_1386, A0A0K1RXD1), glgA (VL20_5983, A0A0K1S9F0)
  [(1->4)-alpha-D-glucosyl](n) + ADP-alpha-D-glucose = [(1->4)-alpha-D-glucosyl](n+1) + ADP + H(+) [RHEA:18189]
Other members. Genes: glgB (VL20_3270, A0A0K1S2Q5)
